Organism: Porphyromonas macacae. Proteins placed by automatic annotation (unreviewed entries).

Sub-pathway: UDP-alpha-D-glucuronate from UDP-alpha-D-glucose
Step 1 of 1: UDP-glucose 6-dehydrogenase (EC 1.1.1.22). Genes: HQ47_10765 (A0A0A2E0S0)
  UDP-alpha-D-glucose + 2 NAD(+) + H2O = UDP-alpha-D-glucuronate + 2 NADH + 3 H(+) [RHEA:23596]

Pathway: UDP-alpha-D-glucuronate biosynthesis (nucleotide-sugar biosynthesis) in Porphyromonas macacae.
